Organism: Punica granatum
Source: MapMan bin assignment (PLAZA 5.0)

Methylcytosine-specific glycosylase (3):
PGR119G1632, PGR004G0133, PGR044G1748

Complex (2):
PGR031G0089, PGR083G2734

Regulatory factor (1):
PGR044G1254

MapMan bin: Chromatin organisation > DNA methylation > ROS1-mediated DNA demethylation
Identifier: 12.5.3
Parent bin: Chromatin organisation > DNA methylation
Child terms with annotated genes: Chromatin organisation > DNA methylation > ROS1-mediated DNA demethylation > methylcytosine-specific DNA glycosylase (ROS1) (3); Chromatin organisation > DNA methylation > ROS1-mediated DNA demethylation > ROS1-recruitment complex (2); Chromatin organisation > DNA methylation > ROS1-mediated DNA demethylation > regulatory factor (MEM1) (1)
